A KEGG organism pathway
Organism: Enterocloster bolteae (Prokaryotes > Bacteria > Clostridia > Enterocloster)
Genes are placed on KEGG's reference pathway by orthology. The organism may not use every step.

[Genes]
  CGC65_13900: DNA mismatch repair protein MutS [K03555]
  CGC65_05805: DNA mismatch repair protein MutS [K07456]
  CGC65_27885: endonuclease MutS2 [K07456]
  CGC65_15330: DNA mismatch repair protein MutL [K03572]
  CGC65_25300: DNA mismatch repair protein MutH [K03573]
  pcrA (CGC65_08660): DNA helicase PcrA [K03657; EC 5.6.2.4]
  CGC65_11020: ATP-dependent helicase [K03657; EC 5.6.2.4]
  CGC65_11480: helicase [K03657; EC 5.6.2.4]
  CGC65_13255: ATP-dependent helicase [K03657; EC 5.6.2.4]
  xseA (CGC65_20905): exodeoxyribonuclease VII large subunit [K03601; EC 3.1.11.6]
  xseB (CGC65_20900): exodeoxyribonuclease VII small subunit [K03602; EC 3.1.11.6]
  recJ (CGC65_05255): single-stranded-DNA-specific exonuclease RecJ [K07462; EC 3.1.-.-]
  CGC65_01045: hypothetical protein [K03111]
  CGC65_03165: single-stranded DNA-binding protein [K03111]
  CGC65_24530: single-stranded DNA-binding protein [K03111]
  CGC65_17210: DNA polymerase III subunit alpha [K02337; EC 2.7.7.7]
  CGC65_16140: PolC-type DNA polymerase III [K03763; EC 2.7.7.7]
  CGC65_00010: DNA polymerase III subunit beta [K02338; EC 2.7.7.7]
  CGC65_00655: DNA polymerase III subunit gamma/tau [K02343; EC 2.7.7.7]
  CGC65_10500: DNA polymerase III subunit delta [K02340; EC 2.7.7.7]
  holB (CGC65_00350): DNA polymerase III subunit delta' [K02341; EC 2.7.7.7]
  CGC65_27010: 3'-5' exonuclease [K02342; EC 2.7.7.7]
  CGC65_01000: NAD-dependent DNA ligase LigA [K01972; EC 6.5.1.2]
  CGC65_11445: NAD-dependent DNA ligase LigA [K01972; EC 6.5.1.2]
  CGC65_06050: DNA adenine methylase [K06223; EC 2.1.1.72]
  CGC65_06500: DNA methylase [K06223; EC 2.1.1.72]
  CGC65_07365: DNA methyltransferase [K06223; EC 2.1.1.72]
  CGC65_08710: DNA methyltransferase [K06223; EC 2.1.1.72]
  CGC65_13490: DNA adenine methylase [K06223; EC 2.1.1.72]
  CGC65_24435: DNA methylase [K06223; EC 2.1.1.72]

This pathway is Mismatch repair - Enterocloster bolteae.
KEGG pathway cbol03430
Class: Genetic Information Processing > Replication and repair
